Organism: Raoultella ornithinolytica B6, genome GCF_000367425.1 (Gammaproteobacteria); 21 of 21 orthologous groups of one pathway present.

- RpsA, Ribosomal protein S1 (COG0539): RORB6_RS10390 (WP_004860074.1, 557 aa)
- RpsB, Ribosomal protein S2 (COG0052): RORB6_RS14270 (WP_004858107.1, 241 aa)
- RpsC, Ribosomal protein S3 (COG0092): RORB6_RS20990 (WP_002919766.1, 232 aa)
- RpsD, Ribosomal protein S4 or related protein (COG0522): RORB6_RS21080 (WP_004868345.1, 206 aa)
- RpsE, Ribosomal protein S5 (COG0098): RORB6_RS21045 (WP_004106339.1, 167 aa)
- RpsF, Ribosomal protein S6 (COG0360): RORB6_RS16580 (WP_004098001.1, 131 aa)
- RpsG, Ribosomal protein S7 (COG0049): RORB6_RS20930 (WP_004106370.1, 156 aa)
- RpsH, Ribosomal protein S8 (COG0096): RORB6_RS21030 (WP_004106343.1, 130 aa)
- RpsI, Ribosomal protein S9 (COG0103): RORB6_RS21400 (WP_003025138.1, 130 aa)
- RpsJ, Ribosomal protein S10 (COG0051): RORB6_RS20955 (WP_001181005.1, 103 aa)
- RpsK, Ribosomal protein S11 (COG0100): RORB6_RS21075 (WP_004138423.1, 129 aa)
- RpsL, Ribosomal protein S12 (COG0048): RORB6_RS20925 (WP_002920115.1, 124 aa)
- RpsM, Ribosomal protein S13 (COG0099): RORB6_RS21070 (WP_004868349.1, 118 aa)
- RpsN, Ribosomal protein S14 (COG0199): RORB6_RS21025 (WP_002919667.1, 101 aa)
- RpsO, Ribosomal protein S15P/S13E (COG0184): RORB6_RS21690 (WP_004868066.1, 89 aa)
- RpsP, Ribosomal protein S16 (COG0228): RORB6_RS24750 (WP_004866550.1, 82 aa)
- RpsQ, Ribosomal protein S17 (COG0186): RORB6_RS21005 (WP_004868357.1, 84 aa)
- RpsR, Ribosomal protein S18 (COG0238): RORB6_RS16570 (WP_000135199.1, 75 aa)
- RpsS, Ribosomal protein S19 (COG0185): RORB6_RS20980 (WP_001138115.1, 92 aa)
- RpsT, Ribosomal protein S20 (COG0268): RORB6_RS15125 (WP_003018940.1, 87 aa)
- RpsU, Ribosomal protein S21 (COG0828): RORB6_RS22085 (WP_001144069.1, 71 aa)

Pathway or system: Ribosome 30S subunit.
